Organism: Ascidiaceihabitans donghaensis. Proteins placed by automatic annotation (unreviewed entries).

Sub-pathway: CO(2) and NH(3) from urea (urease route)
Step 1 of 1: urease (EC 3.5.1.5). Genes: ureB1 (ASD8599_01981, A0A2R8BDS1), ureA (ASD8599_01982, A0A2R8BDY8), ureC1 (ASD8599_01979, A0A2R8BE51)
  urea + 2 H2O + H(+) = hydrogencarbonate + 2 NH4(+) [RHEA:20557]

Pathway: urea degradation (nitrogen metabolism) in Ascidiaceihabitans donghaensis.
